Pathway: Riboflavin metabolism - Streptomyces camelliae
KEGG pathway scaj00740
Organism: Streptomyces camelliae (Prokaryotes > Bacteria > Actinomycetota > Streptomyces)
Derived from the reference map by orthology, which does not show that the pathway is active here.
Class: Metabolism > Metabolism of cofactors and vitamins

Riboflavin biosynthesis, plants and bacteria, GTP => riboflavin/FMN/FAD (module M00125, partly present):
Step 1: GTP => 2,5-Diamino-6-(5-phospho-D-ribosylamino)pyrimidin-4(3H)-one. GTP + 4 H2O <=> Formate + 2,5-Diamino-6-(5-phospho-D-ribosylamino)pyrimidin-4(3H)-one + 2 Orthophosphate (R00425, EC 3.5.4.25). Catalysed by GTP cyclohydrolase II: ribA (O1G22_07510), O1G22_22205, ribA (O1G22_43580); 3,4-dihydroxy 2-butanone 4-phosphate synthase / GTP cyclohydrolase II: O1G22_34575.
Step 2: 2,5-Diamino-6-(5-phospho-D-ribosylamino)pyrimidin-4(3H)-one => 5-Amino-6-(5'-phosphoribosylamino)uracil. Reaction R03459. No gene is listed for this step.
Step 3: 5-Amino-6-(5'-phosphoribosylamino)uracil => 5-Amino-6-(5'-phospho-D-ribitylamino)uracil. Reaction R03458. No gene is listed for this step.
Step 4: 5-Amino-6-(5'-phospho-D-ribitylamino)uracil => 5-Amino-6-(1-D-ribitylamino)uracil. Reaction R07280. No gene is listed for this step.
Step 5: New starting compound: D-Ribulose 5-phosphate => L-3,4-Dihydroxybutan-2-one 4-phosphate. D-Ribulose 5-phosphate <=> L-3,4-Dihydroxybutan-2-one 4-phosphate + Formate (R07281, EC 4.1.99.12). Catalysed by 3,4-dihydroxy 2-butanone 4-phosphate synthase / GTP cyclohydrolase II: O1G22_34575.
Step 6: 5-Amino-6-(1-D-ribitylamino)uracil + L-3,4-Dihydroxybutan-2-one 4-phosphate => 6,7-Dimethyl-8-(D-ribityl)lumazine. 5-Amino-6-(1-D-ribitylamino)uracil + L-3,4-Dihydroxybutan-2-one 4-phosphate <=> 6,7-Dimethyl-8-(D-ribityl)lumazine + 2 H2O + Orthophosphate (R04457, EC 2.5.1.78). Catalysed by 6,7-dimethyl-8-ribityllumazine synthase: ribH (O1G22_34580).
Step 7: 6,7-Dimethyl-8-(D-ribityl)lumazine => Riboflavin. 2 6,7-Dimethyl-8-(D-ribityl)lumazine <=> Riboflavin + 5-Amino-6-(1-D-ribitylamino)uracil (R00066, EC 2.5.1.9). Catalysed by riboflavin synthase: O1G22_34565, ribC (O1G22_43590).
Step 8: Riboflavin => FMN. ATP + Riboflavin <=> ADP + FMN (R00549, EC 2.7.1.26). Catalysed by riboflavin kinase / FMN adenylyltransferase: O1G22_11950.
Step 9: FMN => FAD. ATP + FMN <=> Diphosphate + FAD (R00161, EC 2.7.7.2). Catalysed by riboflavin kinase / FMN adenylyltransferase: O1G22_11950.

Further reactions:
Dimethylallyl phosphate + Reduced FMN => Prenylated FMNH2. Dimethylallyl phosphate + Reduced FMN <=> Prenylated FMNH2 + Orthophosphate (R11225, EC 2.5.1.129). Catalysed by flavin prenyltransferase: O1G22_17810, O1G22_20230.
FMN => Reduced FMN. Reduced FMN + NADP+ <=> FMN + NADPH + H+ (R05706, EC 1.5.1.38). Catalysed by FMN reductase: ssuE (O1G22_37705), O1G22_41250.
Dimethylallyl diphosphate => Dimethylallyl phosphate. Dimethylallyl diphosphate + H2O <=> Dimethylallyl phosphate + Orthophosphate (R12896, EC 3.6.1.-). Catalysed by ADP-ribose diphosphatase: O1G22_24650.
